Organism: Thalassotalea euphylliae. Proteins placed by automatic annotation (unreviewed entries).

Member: diacylglycerol O-acyltransferase (EC 2.3.1.20). Genes: DXX94_17125 (A0A3E0U6T5)
  an acyl-CoA + a 1,2-diacyl-sn-glycerol = a triacyl-sn-glycerol + CoA [RHEA:10868]

Pathway: triacylglycerol biosynthesis (glycerolipid metabolism) in Thalassotalea euphylliae.
